Organism: Flavisolibacter tropicus. Proteins placed by automatic annotation (unreviewed entries).

Other members. Genes: lspA (SY85_11905, A0A172TVN4)

Pathway: lipoprotein biosynthesis (signal peptide cleavage) (protein modification) in Flavisolibacter tropicus.
